Cysteine Metabolism in Microbacterium ketosireducens DSM 12510
Subsystem of EMBL GEMs Microbacterium ketosireducens DSM 12510, a genome-scale metabolic model of Microbacterium ketosireducens DSM 12510. It holds 9 reactions and 13 genes.
The model file names no subsystems; reactions are grouped by the subsystem or pathway that their identifiers have in BiGG, VMH, KEGG or MetaCyc, so a group may be only a fragment of its pathway.

- Cys-Gly + H2O -> L-Cysteine + Glycine in the cytosol. Alanyl aminopeptidase (cys-gly) (EC 3.4.13.18), encoded by WP_045274055.1 or WP_045276823.1.
- L-Cysteine + H2O -> Hydrogen sulfide + Ammonium + Pyruvate in the cytosol. Cysteine Desulfhydrase (EC 4.4.1.8), encoded by WP_045275363.1.
- O-Acetyl-L-serine + Hydrogen sulfide -> Acetate + L-Cysteine + H+ in the cytosol. Cysteine synthase (EC 2.5.1.65), encoded by WP_045274140.1.
- ATP + GTP + H2O + Sulfate -> Adenosine 5'-phosphosulfate + GDP + Phosphate + Diphosphate in the cytosol. Sulfate adenyltransferase (EC 2.7.7.4), encoded by WP_045275959.1 or (WP_045275596.1 and WP_084613502.1).
- Adenosine 5'-phosphosulfate + ATP -> ADP + H+ + 3'-Phosphoadenylyl sulfate in the cytosol. Adenylyl-sulfate kinase (EC 2.7.1.25), encoded by WP_084613421.1 or (WP_045275596.1 and WP_084613502.1).
- 3'-Phosphoadenylyl sulfate + Reduced thioredoxin -> 2 H+ + Adenosine 3',5'-bisphosphate + Sulfite + Oxidized thioredoxin in the cytosol. Phosphoadenylyl-sulfate reductase (thioredoxin) (EC 1.8.4.8), encoded by WP_045275561.1 or WP_045276222.1 or WP_045276601.1.
- H2O + Adenosine 3',5'-bisphosphate -> AMP + Phosphate in the cytosol. 3',5'-bisphosphate nucleotidase (EC 3.1.3.7), no gene assigned.
- Acetyl-CoA + L-Serine <-> O-Acetyl-L-serine + CoA in the cytosol. Serine O-acetyltransferase (EC 2.3.1.30), encoded by WP_084613298.1.
- O-Acetyl-L-serine + Thiosulfate -> Acetate + S-Sulfo-L-cysteine in the cytosol. O-acetyl-L-serine sulfhydrylase (EC 2.5.1.47), encoded by WP_052682256.1.

Genes: WP_084613421.1, WP_045275596.1, WP_084613502.1, WP_045274055.1, WP_045276823.1, WP_045275363.1, WP_045274140.1, WP_045275561.1, WP_045276222.1, WP_045276601.1, WP_045275959.1, WP_084613298.1, WP_052682256.1